Riboflavin biosynthesis in Thauera aromatica K172

Class: Cofactor biosynthesis. Proteins placed by automatic annotation (unreviewed entries).

Sub-pathway: 2-hydroxy-3-oxobutyl phosphate from D-ribulose 5-phosphate
Step 1 of 1: 3,4-dihydroxy-2-butanone-4-phosphate synthase (EC 4.1.99.12). Genes: ribB (Tharo_3275, A0A2R4BS34)
  D-ribulose 5-phosphate = (2S)-2-hydroxy-3-oxobutyl phosphate + formate + H(+) [RHEA:18457]

Sub-pathway: 5-amino-6-(D-ribitylamino)uracil from GTP
Step 1 of 4: GTP cyclohydrolase II (EC 3.5.4.25). Genes: ribA (Tharo_1524, A0A2R4BM92)
  GTP + 4 H2O = 2,5-diamino-6-hydroxy-4-(5-phosphoribosylamino)-pyrimidine + formate + 2 phosphate + 3 H(+) [RHEA:23704]
Step 2 of 4: diaminohydroxyphosphoribosylaminopyrimidine deaminase (EC 3.5.4.26); 5-amino-6-(5-phosphoribosylamino)uracil reductase (EC 1.1.1.193). Genes: Tharo_2384 (A0A2R4BPL2)
  2,5-diamino-6-hydroxy-4-(5-phosphoribosylamino)-pyrimidine + H2O + H(+) = 5-amino-6-(5-phospho-D-ribosylamino)uracil + NH4(+) [RHEA:21868]
  5-amino-6-(5-phospho-D-ribitylamino)uracil + NADP(+) = 5-amino-6-(5-phospho-D-ribosylamino)uracil + NADPH + H(+) [RHEA:17845]

Sub-pathway: riboflavin from 2-hydroxy-3-oxobutyl phosphate and 5-amino-6-(D-ribitylamino)uracil
Step 1 of 2: 6,7-dimethyl-8-ribityllumazine synthase (EC 2.5.1.78). Genes: ribH (Tharo_3276, A0A2R4BS57)
  (2S)-2-hydroxy-3-oxobutyl phosphate + 5-amino-6-(D-ribitylamino)uracil = 6,7-dimethyl-8-(1-D-ribityl)lumazine + phosphate + 2 H2O + H(+) [RHEA:26152]
